MapMan bin: Protein translocation > endoplasmic reticulum > co-translational insertion system > SRP (signal recognition particle) complex > component SRP68
Species: Gossypium hirsutum
Database: MapMan bin assignment (PLAZA 5.0)
Identifier: 23.3.1.1.6
Parent bin: Protein translocation > endoplasmic reticulum > co-translational insertion system > SRP (signal recognition particle) complex

Genes assigned to this bin (2):
- Gohir.D07G051400
- Gohir.A07G047200
